adenosine nucleotides degradation I

Organism: Physcomitrella patens
Source: MossCyc enzyme list, placed on PMN pathways by enzyme name (computationally predicted pathway/genome database)

Identifier: PWY-6596
Synonyms: purine nucleotide catabolism
Pathway class: Adenosine Nucleotide Degradation
Part of: purine nucleotides degradation I (plants)
Evidence in the reference record: computational

Summary (from the reference record of this pathway):
General Background The distinction between nucleoside degradation and salvage is not always straight forward. A general rule is that degradation pathways start with the nucleotide forms and convert them to simpler forms, eventually leading to complete mineralization, while salvage pathways start with either the nucleoside or the free base form, and convert those to the nucleotide forms. Nucleotide recycling is achieved by a combination of both types - a nucleotide is partially degraded via a degradation pathway, but the products are shuttled into a salvage pathway rather then towrds complete mineralization. About This Pathway In most plants, purine nucleotides are completely degraded to CO2 and ammonia via the ureides S-allantoin and allantoate. This degradation proceeds via the intermediates xanthine and urate. The initial step of AMP degradation is the conversion of AMP to IMP, which is converted to xanthine in two alternative routes, via xanthosine or hypoxanthine. The product of this pathway, urate, is converted to to S-allantoin as described in urate degradation to allantoin. The plant pathway is very similar to that found in mammals. However, mammals do not have the enzyme guanosine deaminase (EC 3.5.4.15) [PMID 14725335] (see purine nucleotides degradation II (aerobic)).

Steps:
1. H+ + AMP + H2O => IMP + ammonium (EC 3.5.4.17, 3.5.4.6; AMP-DEAMINASE-RXN)
   enzyme: AMP deaminase, encoded by Pp3c6_1780, Pp3c25_10230, Pp3c6_16120
2. IMP + H2O + NAD+ <=> XMP + NADH + H+ (EC 1.1.1.205; IMP-DEHYDROG-RXN)
   enzyme: inosine 5'-monophosphate dehydrogenase, encoded by Pp3c20_22760, Pp3s32_230, Pp3c14_26610, Pp3c1_34070, Pp3c1_34170
3. XMP + H2O => xanthosine + phosphate (EC 3.1.3.5; XMPXAN-RXN)
   no enzyme is linked to this step in the database
4. xanthosine + H2O => D-ribofuranose + xanthine (EC 3.2.2.1; RXN0-363)
   no enzyme is linked to this step in the database
5. IMP + H2O => inosine + phosphate (EC 3.1.3.99, 3.1.3.5; RXN-7607)
   enzyme: inosine-5'-phosphate phosphohydrolase, encoded by Pp3c5_4840, Pp3c6_22340, Pp3c14_15540, Pp3c10_11680, Pp3c9_24820, Pp3c15_23420
   follows step 1
6. inosine + H2O => D-ribofuranose + hypoxanthine (EC 3.2.2.2; INOSINE-NUCLEOSIDASE-RXN)
   no enzyme is linked to this step in the database
7. hypoxanthine + NAD+ + H2O => xanthine + NADH + H+ (EC 1.17.1.4; RXN-7682)
   no enzyme is linked to this step in the database
8. xanthine + NAD+ + H2O <=> urate + NADH + H+ (EC 1.17.1.4; RXN0-901)
   enzyme: xanthine:NAD+ oxidoreductase, encoded by Pp3c20_16340
   follows step 4

Genes (15): Pp3c6_1780, Pp3c25_10230, Pp3c6_16120, Pp3c20_22760, Pp3s32_230, Pp3c14_26610, Pp3c1_34070, Pp3c1_34170, Pp3c5_4840, Pp3c6_22340, Pp3c14_15540, Pp3c10_11680, Pp3c9_24820, Pp3c15_23420, Pp3c20_16340
